Glycolysis in Sulfobacillus harzensis

Class: Carbohydrate degradation. Proteins placed by automatic annotation (unreviewed entries).

Sub-pathway: D-glyceraldehyde 3-phosphate and glycerone phosphate from D-glucose
Step 2 of 4: glucose-6-phosphate isomerase (EC 5.3.1.9). Genes: HIJ39_09370 (A0A7Y0L516)
  alpha-D-glucose 6-phosphate = beta-D-fructose 6-phosphate [RHEA:11816]
Step 3 of 4: 6-phosphofructokinase (EC 2.7.1.11). Genes: HIJ39_15735 (A0A7Y0L5Q9)
  beta-D-fructose 6-phosphate + ATP = beta-D-fructose 1,6-bisphosphate + ADP + H(+) [RHEA:16109]

Sub-pathway: D-glyceraldehyde 3-phosphate from glycerone phosphate
Step 1 of 1: triose-phosphate isomerase (EC 5.3.1.1). Genes: HIJ39_07250 (A0A7Y0L2M0)
  D-glyceraldehyde 3-phosphate = dihydroxyacetone phosphate [RHEA:18585]

Sub-pathway: pyruvate from D-glyceraldehyde 3-phosphate
Step 2 of 5: phosphoglycerate kinase (EC 2.7.2.3). Genes: pgk (HIJ39_07245, A0A7Y0Q2A4)
  (2R)-3-phosphoglycerate + ATP = (2R)-3-phospho-glyceroyl phosphate + ADP [RHEA:14801]
Step 3 of 5: phosphoglycerate mutase (2,3-diphosphoglycerate-dependent) (EC 5.4.2.11); phosphoglycerate mutase (2,3-diphosphoglycerate-independent) (EC 5.4.2.12). Genes: gpmI (HIJ39_07255, A0A7Y0L374)
  (2R)-2-phosphoglycerate = (2R)-3-phosphoglycerate [RHEA:15901]
Step 4 of 5: phosphopyruvate hydratase (EC 4.2.1.11). Genes: eno (HIJ39_07260, A0A7Y0L2K4)
  (2R)-2-phosphoglycerate = phosphoenolpyruvate + H2O [RHEA:10164]
